Glycerophospholipid metabolism in Natronobacterium gregoryi SP2

Class: Membrane lipid metabolism. Proteins placed by automatic annotation (unreviewed entries).

Member: geranylgeranylglycerol-phosphate geranylgeranyltransferase (EC 2.5.1.42). Genes: Natgr_0626 (L0AEL5)
  sn-3-O-(geranylgeranyl)glycerol 1-phosphate + (2E,6E,10E)-geranylgeranyl diphosphate = 2,3-bis-O-(geranylgeranyl)-sn-glycerol 1-phosphate + diphosphate [RHEA:18109]
Member: sn-glycerol-1-phosphate dehydrogenase (EC 1.1.1.261). Genes: egsA (Natgr_3656, L0ALU5)
  sn-glycerol 1-phosphate + NADP(+) = dihydroxyacetone phosphate + NADPH + H(+) [RHEA:21416]
  sn-glycerol 1-phosphate + NAD(+) = dihydroxyacetone phosphate + NADH + H(+) [RHEA:21412]
Member: phosphoglycerol geranylgeranyltransferase (EC 2.5.1.41). Genes: Natgr_1269 (L0AH47), Natgr_2083 (L0AJN6)
  sn-glycerol 1-phosphate + (2E,6E,10E)-geranylgeranyl diphosphate = sn-3-O-(geranylgeranyl)glycerol 1-phosphate + diphosphate [RHEA:23404]
Member: CDP-2,3-bis-(O-geranylgeranyl)-sn-glycerol synthase (EC 2.7.7.67). Genes: carS (Natgr_2464, L0AJM5)
  2,3-bis-O-(geranylgeranyl)-sn-glycerol 1-phosphate + CTP + H(+) = CDP-2,3-bis-O-(geranylgeranyl)-sn-glycerol + diphosphate [RHEA:25690]
